Sphingolipid metabolism in Oryzias sinensis

Class: Lipid metabolism. Proteins placed by automatic annotation (unreviewed entries).

Member: sphingomyelin phosphodiesterase (EC 3.1.4.12). Genes: ENSOSIG00000005305.1 (A0A8C7X6G1)
  a sphingomyelin + H2O = phosphocholine + an N-acylsphing-4-enine + H(+) [RHEA:19253]
  N-(hexadecanoyl)-sphing-4-enine-1-phosphocholine + H2O = N-hexadecanoylsphing-4-enine + phosphocholine + H(+) [RHEA:45644]
Member: ceramidase (EC 3.5.1.23). Genes: ENSOSIG00000004364.1 (A0A8C7X1P3), ENSOSIG00000014778.1 (A0A8C7YGF6)
  an N-acylsphing-4-enine + H2O = sphing-4-enine + a fatty acid [RHEA:20856]
  N-(9Z-octadecenoyl)-sphing-4-enine + H2O = sphing-4-enine + (9Z)-octadecenoate [RHEA:41299]
  an N-acylsphinganine + H2O = sphinganine + a fatty acid [RHEA:33551]
Member. Genes: ENSOSIG00000001865.1 (A0A8C7WT11), ENSOSIG00000003846.1 (A0A8C7WZP5), ENSOSIG00000007813.1 (A0A8C7XH65), ENSOSIG00000010281.1 (A0A8C7XUV6), ENSOSIG00000010381.1 (A0A8C7XX73), ENSOSIG00000017658.1 (A0A8C7YXH4), ENSOSIG00000016891.1 (A0A8C7YY20), ENSOSIG00000017515.1 (A0A8C7YZ43), ENSOSIG00000021940.1 (A0A8C7ZPM8), ENSOSIG00000023495.1 (A0A8C8A105)
  sphinganine + octadecanoyl-CoA = N-(octadecanoyl)-sphinganine + CoA + H(+) [RHEA:36547]
Member. Genes: ENSOSIG00000001772.1 (A0A8C7WSY1)
  UDP-alpha-D-xylose + an N-acylsphing-4-enine = a beta-D-xylosyl-(1<->1')-N-acylsphing-4-enine + UDP + H(+) [RHEA:70243]
  N-(9Z-octadecenoyl)-sphing-4-enine + UDP-alpha-D-xylose = beta-D-xylosyl-(1<->1')-N-(9Z-octadecenoyl)-sphing-4-enine + UDP + H(+) [RHEA:70247]
Member. Genes: ENSOSIG00000001772.1 (A0A8C7WTB4)
  N-(9Z-octadecenoyl)-sphing-4-enine + UDP-alpha-D-xylose = beta-D-xylosyl-(1<->1')-N-(9Z-octadecenoyl)-sphing-4-enine + UDP + H(+) [RHEA:70247]
  UDP-alpha-D-xylose + an N-acylsphing-4-enine = a beta-D-xylosyl-(1<->1')-N-acylsphing-4-enine + UDP + H(+) [RHEA:70243]
Other members. Genes: ENSOSIG00000008413.1 (A0A8C7XKS8)
